(R)-pantothenate biosynthesis in Tricholomella constricta

Class: Cofactor biosynthesis. Proteins placed by automatic annotation (unreviewed entries).

Sub-pathway: (R)-pantoate from 3-methyl-2-oxobutanoate
Step 1 of 2: 3-methyl-2-oxobutanoate hydroxymethyltransferase (EC 2.1.2.11). Genes: D9615_002330 (A0A8H5M9L8)
  (6R)-5,10-methylene-5,6,7,8-tetrahydrofolate + 3-methyl-2-oxobutanoate + H2O = 2-dehydropantoate + (6S)-5,6,7,8-tetrahydrofolate [RHEA:11824]

Sub-pathway: (R)-pantothenate from (R)-pantoate and beta-alanine
Step 1 of 1: pantoate--beta-alanine ligase (AMP-forming) (EC 6.3.2.1). Genes: D9615_007404 (A0A8H5GYH8)
  (R)-pantoate + beta-alanine + ATP = (R)-pantothenate + AMP + diphosphate + H(+) [RHEA:10912]
